Organism: Sorghum bicolor
Source: PlantRegMap
Method: promoter scan with the factor's binding motif, no further support

Genes with the motif in their promoter (589):
Sobic.001G012600, Sobic.001G019500, Sobic.001G021601, Sobic.001G030800, Sobic.001G031000, Sobic.001G041900, Sobic.001G042700, Sobic.001G046200, Sobic.001G048900, Sobic.001G050300, Sobic.001G052350, Sobic.001G052800, Sobic.001G053700, Sobic.001G067200, Sobic.001G070700, Sobic.001G079200, Sobic.001G084400, Sobic.001G093900, Sobic.001G098600, Sobic.001G107550, Sobic.001G107700, Sobic.001G110701, Sobic.001G131800, Sobic.001G147650, Sobic.001G150300,
Sobic.001G158000, Sobic.001G159850, Sobic.001G160500, Sobic.001G166500, Sobic.001G169600, Sobic.001G170600, Sobic.001G178600, Sobic.001G198800, Sobic.001G200200, Sobic.001G200400, Sobic.001G201500, Sobic.001G201601, Sobic.001G208300, Sobic.001G214600, Sobic.001G221000, Sobic.001G230801, Sobic.001G234733, Sobic.001G242350, Sobic.001G246800, Sobic.001G261448, Sobic.001G267233, Sobic.001G269000, Sobic.001G269400, Sobic.001G274800, Sobic.001G276900,
Sobic.001G279300, Sobic.001G310900, Sobic.001G312400, Sobic.001G318900, Sobic.001G323000, Sobic.001G341500, Sobic.001G342800, Sobic.001G345100, Sobic.001G355700, Sobic.001G360000, Sobic.001G360200, Sobic.001G365000, Sobic.001G365200, Sobic.001G368900, Sobic.001G377200, Sobic.001G381500, Sobic.001G409800, Sobic.001G410700, Sobic.001G418200, Sobic.001G421200, Sobic.001G422500, Sobic.001G427400, Sobic.001G436300, Sobic.001G440800, Sobic.001G442500,
Sobic.001G457500, Sobic.001G457966, Sobic.001G467600, Sobic.001G471400, Sobic.001G475100, Sobic.001G480200, Sobic.001G520100, Sobic.001G524100, Sobic.001G531700, Sobic.001G534066, Sobic.001G535600, Sobic.001G541800, Sobic.001G543900, Sobic.002G008500, Sobic.002G014032, Sobic.002G014200, Sobic.002G022400, Sobic.002G028100, Sobic.002G031800, Sobic.002G031900, Sobic.002G037400, Sobic.002G039500, Sobic.002G046100, Sobic.002G046200, Sobic.002G046500,
Sobic.002G054400, Sobic.002G057600, Sobic.002G058900, Sobic.002G066000, Sobic.002G069050, Sobic.002G070000, Sobic.002G071500, Sobic.002G075400, Sobic.002G075800, Sobic.002G077600, Sobic.002G079200, Sobic.002G080100, Sobic.002G082350, Sobic.002G088900, Sobic.002G093600, Sobic.002G096201, Sobic.002G096400, Sobic.002G096900, Sobic.002G105700, Sobic.002G110400, Sobic.002G110600, Sobic.002G114800, Sobic.002G115400, Sobic.002G116000, Sobic.002G127400,
Sobic.002G143300, Sobic.002G144400, Sobic.002G150866, Sobic.002G159000, Sobic.002G167300, Sobic.002G168100, Sobic.002G171600, Sobic.002G177900, Sobic.002G186800, Sobic.002G187400, Sobic.002G195000, Sobic.002G196700, Sobic.002G198200, Sobic.002G208850, Sobic.002G225700, Sobic.002G233100, Sobic.002G243800, Sobic.002G248900, Sobic.002G254900, Sobic.002G255700, Sobic.002G261400, Sobic.002G261450, Sobic.002G262850, Sobic.002G268100, Sobic.002G271600,
Sobic.002G272250, Sobic.002G275100, Sobic.002G276600, Sobic.002G277300, Sobic.002G278300, Sobic.002G280700, Sobic.002G296800, Sobic.002G307000, Sobic.002G307100, Sobic.002G307200, Sobic.002G316400, Sobic.002G318501, Sobic.002G341400, Sobic.002G346400, Sobic.002G347900, Sobic.002G350901, Sobic.002G352100, Sobic.002G354000, Sobic.002G356800, Sobic.002G364700, Sobic.002G369100, Sobic.002G369301, Sobic.002G369400, Sobic.002G376000, Sobic.002G379000,
Sobic.002G380400, Sobic.002G393600, Sobic.002G396300, Sobic.002G404200, Sobic.002G405200, Sobic.002G405700, Sobic.002G406801, Sobic.002G412700, Sobic.002G416950, Sobic.002G427201, Sobic.002G430400, Sobic.002G431100, Sobic.003G003600, Sobic.003G010200, Sobic.003G012750, Sobic.003G024600, Sobic.003G038300, Sobic.003G039300, Sobic.003G039700, Sobic.003G042900, Sobic.003G049800, Sobic.003G067500, Sobic.003G068200, Sobic.003G069800, Sobic.003G075800,
Sobic.003G077100, Sobic.003G078700, Sobic.003G081000, Sobic.003G086500, Sobic.003G087400, Sobic.003G092500, Sobic.003G097000, Sobic.003G098650, Sobic.003G103300, Sobic.003G105101, Sobic.003G112800, Sobic.003G137400, Sobic.003G140500, Sobic.003G153100, Sobic.003G155000, Sobic.003G157450, Sobic.003G160300, Sobic.003G162000, Sobic.003G176100, Sobic.003G176500, Sobic.003G176900, Sobic.003G179201, Sobic.003G188900, Sobic.003G199400, Sobic.003G203200,
Sobic.003G206800, Sobic.003G213600, Sobic.003G217900, Sobic.003G220100, Sobic.003G224200, Sobic.003G227800, Sobic.003G232200, Sobic.003G233700, Sobic.003G251600, Sobic.003G258700, Sobic.003G260900, Sobic.003G265300, Sobic.003G270650, Sobic.003G275000, Sobic.003G285600, Sobic.003G286000, Sobic.003G288000, Sobic.003G293100, Sobic.003G311200, Sobic.003G312200, Sobic.003G330400, Sobic.003G340200, Sobic.003G350700, Sobic.003G382800, Sobic.003G384900,
Sobic.003G385700, Sobic.003G386600, Sobic.003G399600, Sobic.003G400266, Sobic.003G403400, Sobic.003G411000, Sobic.003G421500, Sobic.003G432700, Sobic.003G435200, Sobic.003G435300, Sobic.003G439700, Sobic.003G442000, Sobic.003G442200, Sobic.003G444300, Sobic.003G445200, Sobic.004G004300, Sobic.004G006600, Sobic.004G007200, Sobic.004G007850, Sobic.004G015400, Sobic.004G015600, Sobic.004G020300, Sobic.004G021300, Sobic.004G021700, Sobic.004G023000,
Sobic.004G034000, Sobic.004G035900, Sobic.004G037500, Sobic.004G066000, Sobic.004G081100, Sobic.004G081900, Sobic.004G088800, Sobic.004G102800, Sobic.004G106700, Sobic.004G111900, Sobic.004G167300, Sobic.004G172400, Sobic.004G173100, Sobic.004G176700, Sobic.004G181100, Sobic.004G183000, Sobic.004G185100, Sobic.004G185400, Sobic.004G189600, Sobic.004G195700, Sobic.004G207600, Sobic.004G207700, Sobic.004G212900, Sobic.004G217100, Sobic.004G232400,
Sobic.004G235801, Sobic.004G236901, Sobic.004G248400, Sobic.004G253601, Sobic.004G267300, Sobic.004G267500, Sobic.004G270500, Sobic.004G275200, Sobic.004G279601, Sobic.004G288800, Sobic.004G297400, Sobic.004G299000, Sobic.004G303550, Sobic.004G303600, Sobic.004G308900, Sobic.004G319050, Sobic.004G321100, Sobic.004G324400, Sobic.004G327800, Sobic.004G329201, Sobic.004G334200, Sobic.004G349000, Sobic.004G349100, Sobic.004G350100, Sobic.004G357800,
Sobic.004G357900, Sobic.005G003900, Sobic.005G010900, Sobic.005G016800, Sobic.005G021300, Sobic.005G026500, Sobic.005G035700, Sobic.005G039200, Sobic.005G040400, Sobic.005G041200, Sobic.005G047800, Sobic.005G050032, Sobic.005G051300, Sobic.005G063500, Sobic.005G064800, Sobic.005G065050, Sobic.005G070600, Sobic.005G072300, Sobic.005G088600, Sobic.005G092000, Sobic.005G092500, Sobic.005G100900, Sobic.005G101200, Sobic.005G103300, Sobic.005G110523,
Sobic.005G111700, Sobic.005G122700, Sobic.005G124850, Sobic.005G127900, Sobic.005G130800, Sobic.005G132400, Sobic.005G142900, Sobic.005G144400, Sobic.005G145201, Sobic.005G151400, Sobic.005G158700, Sobic.005G170500, Sobic.005G173100, Sobic.005G178300, Sobic.005G184800, Sobic.005G198700, Sobic.005G202500, Sobic.005G203150, Sobic.005G205200, Sobic.005G206300, Sobic.005G207550, Sobic.005G208200, Sobic.005G209800, Sobic.005G217900, Sobic.005G221425,
Sobic.005G225400, Sobic.005G231600, Sobic.006G000200, Sobic.006G010000, Sobic.006G010301, Sobic.006G011800, Sobic.006G027601, Sobic.006G028500, Sobic.006G040101, Sobic.006G044301, Sobic.006G053100, Sobic.006G054000, Sobic.006G063400, Sobic.006G063500, Sobic.006G071362, Sobic.006G074600, Sobic.006G085500, Sobic.006G091300, Sobic.006G099650, Sobic.006G135525, Sobic.006G138000, Sobic.006G146300, Sobic.006G148500, Sobic.006G164900, Sobic.006G167500,
Sobic.006G186800, Sobic.006G192400, Sobic.006G197000, Sobic.006G200600, Sobic.006G218300, Sobic.006G219500, Sobic.006G220400, Sobic.006G229250, Sobic.006G229300, Sobic.006G241200, Sobic.006G241400, Sobic.006G246001, Sobic.006G257700, Sobic.006G269900, Sobic.006G270700, Sobic.006G272700, Sobic.006G275100, Sobic.007G006600, Sobic.007G008800, Sobic.007G029800, Sobic.007G031300, Sobic.007G035800, Sobic.007G036700, Sobic.007G045900, Sobic.007G065100,
Sobic.007G066500, Sobic.007G066808, Sobic.007G066832, Sobic.007G066900, Sobic.007G066932, Sobic.007G067108, Sobic.007G067350, Sobic.007G067608, Sobic.007G069450, Sobic.007G077400, Sobic.007G077832, Sobic.007G089400, Sobic.007G090415, Sobic.007G090424, Sobic.007G091400, Sobic.007G096900, Sobic.007G098900, Sobic.007G102150, Sobic.007G105000, Sobic.007G107900, Sobic.007G128200, Sobic.007G142801, Sobic.007G161400, Sobic.007G162901, Sobic.007G163433,
Sobic.007G168500, Sobic.007G170300, Sobic.007G173800, Sobic.007G187200, Sobic.007G188300, Sobic.007G190700, Sobic.007G191600, Sobic.007G193700, Sobic.007G193800, Sobic.007G196400, Sobic.007G200900, Sobic.007G221800, Sobic.007G226400, Sobic.008G004000, Sobic.008G006500, Sobic.008G012150, Sobic.008G012900, Sobic.008G016100, Sobic.008G034800, Sobic.008G039300, Sobic.008G041600, Sobic.008G046500, Sobic.008G049200, Sobic.008G060300, Sobic.008G063400,
Sobic.008G075350, Sobic.008G078700, Sobic.008G094800, Sobic.008G109000, Sobic.008G109600, Sobic.008G111100, Sobic.008G113350, Sobic.008G116100, Sobic.008G139900, Sobic.008G144300, Sobic.008G151600, Sobic.008G159601, Sobic.008G162400, Sobic.008G163300, Sobic.008G164101, Sobic.008G165000, Sobic.008G165100, Sobic.008G172600, Sobic.008G176600, Sobic.008G180900, Sobic.008G192100, Sobic.008G192800, Sobic.009G001100, Sobic.009G006300, Sobic.009G023401,
Sobic.009G025200, Sobic.009G026300, Sobic.009G026400, Sobic.009G031900, Sobic.009G038100, Sobic.009G042700, Sobic.009G051001, Sobic.009G051700, Sobic.009G054500, Sobic.009G060100, Sobic.009G061400, Sobic.009G069200, Sobic.009G072100, Sobic.009G074250, Sobic.009G093200, Sobic.009G100700, Sobic.009G101300, Sobic.009G103000, Sobic.009G104700, Sobic.009G109700, Sobic.009G113200, Sobic.009G113800, Sobic.009G116500, Sobic.009G119501, Sobic.009G123300,
Sobic.009G132800, Sobic.009G149900, Sobic.009G153000, Sobic.009G161000, Sobic.009G165800, Sobic.009G174000, Sobic.009G179100, Sobic.009G180000, Sobic.009G183800, Sobic.009G204900, Sobic.009G218100, Sobic.009G249600, Sobic.009G255300, Sobic.009G260200, Sobic.009G260600, Sobic.010G010700, Sobic.010G012001, Sobic.010G012700, Sobic.010G021200, Sobic.010G031900, Sobic.010G032000, Sobic.010G034100, Sobic.010G043350, Sobic.010G050750, Sobic.010G069900,
Sobic.010G072600, Sobic.010G073366, Sobic.010G074800, Sobic.010G080100, Sobic.010G083400, Sobic.010G086100, Sobic.010G087050, Sobic.010G087900, Sobic.010G092100, Sobic.010G093100, Sobic.010G105701, Sobic.010G110050, Sobic.010G115500, Sobic.010G124850, Sobic.010G129450, Sobic.010G136601, Sobic.010G142900, Sobic.010G150900, Sobic.010G163400, Sobic.010G164100, Sobic.010G168400, Sobic.010G173500, Sobic.010G174400, Sobic.010G190700, Sobic.010G197566,
Sobic.010G199600, Sobic.010G207600, Sobic.010G219700, Sobic.010G231600, Sobic.010G239500, Sobic.010G249200, Sobic.010G249900, Sobic.010G250700, Sobic.010G252550, Sobic.010G253300, Sobic.010G265800, Sobic.010G268100, Sobic.010G274800, Sobic.K003250

Regulon: Sobic.004G085600 targets
